Organism: Youngiibacter fragilis 232.1. Proteins placed by automatic annotation (unreviewed entries).

Sub-pathway: XMP from IMP
Step 1 of 1: IMP dehydrogenase (EC 1.1.1.205). Genes: guaB (T472_0219335, V7HYD7)
  IMP + NAD(+) + H2O = XMP + NADH + H(+) [RHEA:11708]

Pathway: XMP biosynthesis via de novo pathway (purine metabolism) in Youngiibacter fragilis 232.1.
